One subsystem of AGORA2 Lachnospiraceae nov ERR2221266, a genome-scale metabolic model of Lachnospiraceae nov ERR2221266, version 2.01: 34 reactions and 20 genes.
Reactions are grouped by the subsystem they have in other AGORA2 strains.

reaction | equation | compartment | EC | gene rule | PMID
Adenylate Kinase | AMP + ATP <=> 2 ADP | cytoplasm | 2.7.4.3 | ERR2221266.contigs.RAST.CDS.1765 | -
ADPribose Diphosphatase | ADPribose + H2O => AMP + 2 H+ + alpha-D-Ribose 5-phosphate | cytoplasm | 3.6.1.13 | ERR2221266.contigs.RAST.CDS.507 or ERR2221266.contigs.RAST.CDS.234 or ERR2221266.contigs.RAST.CDS.863 | -
Adenylosuccinate Synthase | L-aspartate + GTP + IMP => N6-(1,2-Dicarboxyethyl)-AMP + GDP + 2 H+ + phosphate | cytoplasm | 6.3.4.4 | ERR2221266.contigs.RAST.CDS.1828 | -
3, 5-Bisphosphate Nucleotidase | H2O + adenosine 3,5-bismonophosphate(4-) => AMP + phosphate | cytoplasm | 3.1.3.7, 3.1.3.97 | - | -
ATPcytidine 5-Phosphotransferase | ATP + Cytidine => ADP + CMP + H+ | cytoplasm | 2.7.1.213, 2.7.1.48 | ERR2221266.contigs.RAST.CDS.1407 | -
cytidine kinase (GTP) | Cytidine + GTP => CMP + GDP + H+ | cytoplasm | 2.7.1.213, 2.7.1.48 | ERR2221266.contigs.RAST.CDS.1407 | -
ITPcytidine 5-phosphotransferase | Cytidine + ITP(3-) => CMP + H+ + IDP(3-) | cytoplasm | 2.7.4.14 | ERR2221266.contigs.RAST.CDS.34 or ERR2221266.contigs.RAST.CDS.2561 | -
Cytidylate Kinase (CMP) | ATP + CMP <=> ADP + CDP | cytoplasm | 2.7.4.14, 2.7.4.25 | ERR2221266.contigs.RAST.CDS.34 or ERR2221266.contigs.RAST.CDS.2561 | -
Nucleoside-Diphosphate Kinase (ATP:CDP) | ATP + CDP <=> ADP + CTP | cytoplasm | 2.7.4.6 | - | -
ribonucleoside-triphosphate reductase (CTP) | CTP + Reduced thioredoxin => dCTP + H2O + Oxidized thioredoxin | cytoplasm | 1.17.4.2 | ERR2221266.contigs.RAST.CDS.1714 or ERR2221266.contigs.RAST.CDS.2026 | -
Cytidylate Kinase (dCMP) | ATP + dCMP <=> ADP + dCDP | cytoplasm | 2.7.4.13, 2.7.4.14, 2.7.4.25 | ERR2221266.contigs.RAST.CDS.2561 or ERR2221266.contigs.RAST.CDS.34 | -
Deoxyguanylate Kinase (dGMP:ATP) | ATP + dGMP <=> ADP + dGDP | cytoplasm | 2.7.4.12, 2.7.4.13, 2.7.4.8 | ERR2221266.contigs.RAST.CDS.224 or ERR2221266.contigs.RAST.CDS.247 | -
Deoxyuridine Phosphorylase | Deoxyuridine + phosphate <=> 2-Deoxy-D-ribose 1-phosphate + uracil | cytoplasm | 2.4.2.1, 2.4.2.2, 2.4.2.3, 2.4.2.4 | ERR2221266.contigs.RAST.CDS.1411 | -
IMP Dehydrogenase | H2O + IMP + NAD+ => H+ + NADH + Xanthosine 5-phosphate | cytoplasm | 1.1.1.205 | ERR2221266.contigs.RAST.CDS.468 or ERR2221266.contigs.RAST.CDS.1393 | -
GMP Synthase | ATP + L-glutamine + H2O + Xanthosine 5-phosphate => AMP + L-glutamate + GMP + 2 H+ + Diphosphate | cytoplasm | 6.3.5.2 | ERR2221266.contigs.RAST.CDS.2385 | -
Guanylate Kinase (GMP:ATP) | ATP + GMP <=> ADP + GDP | cytoplasm | 2.7.4.8 | ERR2221266.contigs.RAST.CDS.247 or ERR2221266.contigs.RAST.CDS.224 | -
guanylate kinase (GMPdATP) | dATP + GMP <=> dADP + GDP | cytoplasm | 2.7.4.8 | ERR2221266.contigs.RAST.CDS.224 or ERR2221266.contigs.RAST.CDS.247 | -
ATP:AMP Phosphotransferase Ec:2.7.4.11 | ATP + dAMP(2-) <=> ADP + dADP | cytoplasm | 2.7.4.11 | ERR2221266.contigs.RAST.CDS.1765 | -
Nucleoside-Diphosphate Kinase (ATP:GDP) | ATP + GDP <=> ADP + GTP | cytoplasm | 2.7.4.6 | - | -
Nucleoside-Diphosphate Kinase (ATP:UDP) | ATP + UDP <=> ADP + UTP | cytoplasm | 2.7.4.6 | - | -
CTP Synthase (NH3) | ATP + Ammonium + UTP => ADP + CTP + 2 H+ + phosphate | cytoplasm | 6.3.4.2 | ERR2221266.contigs.RAST.CDS.1043 | -
UTPcytidine 5-phosphotransferase | Cytidine + UTP => CMP + H+ + UDP | cytoplasm | 2.7.1.48 | ERR2221266.contigs.RAST.CDS.1407 | -
ribonucleoside-triphosphate reductase (UTP) | Reduced thioredoxin + UTP => dUTP + H2O + Oxidized thioredoxin | cytoplasm | 1.17.4.2 | ERR2221266.contigs.RAST.CDS.1714 or ERR2221266.contigs.RAST.CDS.2026 | -
Purine-Nucleoside Phosphorylase (Adenosine) | Adenosine + phosphate <=> Adenine + alpha-D-Ribose 1-phosphate | cytoplasm | 2.4.2.1 | ERR2221266.contigs.RAST.CDS.1411 | -
adenine deaminase | Adenine + H2O + H+ => Hypoxanthine + Ammonium | cytoplasm | 3.5.4.2 | ERR2221266.contigs.RAST.CDS.243 | -
Purine-Nucleoside Phosphorylase (Xanthosine) | phosphate + xanthosine <=> alpha-D-Ribose 1-phosphate + Xanthine | cytoplasm | 2.4.2.-, 2.4.2.1 | ERR2221266.contigs.RAST.CDS.1411 | -
ribonucleoside-triphosphate reductase (ATP) | ATP + Reduced thioredoxin => dATP + H2O + Oxidized thioredoxin | cytoplasm | 1.17.4.2 | ERR2221266.contigs.RAST.CDS.2026 or ERR2221266.contigs.RAST.CDS.1714 | -
ribonucleoside-triphosphate reductase (GTP) | GTP + Reduced thioredoxin => dGTP + H2O + Oxidized thioredoxin | cytoplasm | 1.17.4.2 | ERR2221266.contigs.RAST.CDS.1714 or ERR2221266.contigs.RAST.CDS.2026 | -
Nucleoside triphosphate tripolyhydrolase | dGTP + H2O => Deoxyguanosine + triphosphate(5-) | cytoplasm | 3.1.5.1 | ERR2221266.contigs.RAST.CDS.1404 | -
adenylate kinase (Inorganic triphosphate) | AMP + triphosphate(5-) <=> ADP + Diphosphate | cytoplasm | 2.7.4.3 | ERR2221266.contigs.RAST.CDS.1765 | -
Thymidylate Synthase | dUMP + 5,10-Methylenetetrahydrofolate => 7,8-Dihydrofolate + dTMP | cytoplasm | 2.1.1.45 | ERR2221266.contigs.RAST.CDS.1669 | -
DTMP Kinase | ATP + dTMP => ADP + dTDP | cytoplasm | 2.7.4.12, 2.7.4.13, 2.7.4.9 | - | -
Nucleoside-Diphosphate Kinase (ATP:dTDP) | ATP + dTDP <=> ADP + dTTP | cytoplasm | 2.7.4.6 | - | -
UMP Kinase | ATP + UMP <=> ADP + UDP | cytoplasm | 2.7.4.14, 2.7.4.22, 2.7.4.4 | - | -

Genes: ERR2221266.contigs.RAST.CDS.243, ERR2221266.contigs.RAST.CDS.1765, ERR2221266.contigs.RAST.CDS.507, ERR2221266.contigs.RAST.CDS.234, ERR2221266.contigs.RAST.CDS.863, ERR2221266.contigs.RAST.CDS.1828, ERR2221266.contigs.RAST.CDS.1043, ERR2221266.contigs.RAST.CDS.1407, ERR2221266.contigs.RAST.CDS.34, ERR2221266.contigs.RAST.CDS.2561, ERR2221266.contigs.RAST.CDS.224, ERR2221266.contigs.RAST.CDS.247, ERR2221266.contigs.RAST.CDS.1411, ERR2221266.contigs.RAST.CDS.2385, ERR2221266.contigs.RAST.CDS.468, ERR2221266.contigs.RAST.CDS.1393, ERR2221266.contigs.RAST.CDS.1404, ERR2221266.contigs.RAST.CDS.2026, ERR2221266.contigs.RAST.CDS.1714, ERR2221266.contigs.RAST.CDS.1669

Subsystem: Nucleotide interconversion